Protein sumoylation in Varanus komodoensis

Class: Protein modification. Proteins placed by automatic annotation (unreviewed entries).

Other members. Genes: NSMCE2 (A0A8D2IYB5), ENSVKKG00000004984.1 (A0A8D2J581), ENSVKKG00000007907.1 (A0A8D2JB50), UBA2 (A0A8D2JF14), ENSVKKG00000010971.1 (A0A8D2L3I5), ENSVKKG00000017052.1 (A0A8D2LT30)
